Pathway: Methane metabolism - Streptomyces okerensis
KEGG pathway soke00680
Organism: Streptomyces okerensis (Prokaryotes > Bacteria > Actinomycetota > Streptomyces)
Genes are placed on KEGG's reference pathway by orthology. The organism may not use every step.
Only part of this genome's gene assignments is listed here.
Class: Metabolism > Energy metabolism

## Serine biosynthesis, glycerate-3P => serine (module M00020, complete in this genome)
1. 3-Phospho-D-glycerate => 3-Phosphonooxypyruvate. 3-Phospho-D-glycerate + NAD+ <=> 3-Phosphonooxypyruvate + NADH + H+ (R01513, EC 1.1.1.95). Catalysed by D-3-phosphoglycerate dehydrogenase / 2-oxoglutarate reductase: serA (ACE1N8_25350).
2. 3-Phosphonooxypyruvate => O-Phospho-L-serine. O-Phospho-L-serine + 2-Oxoglutarate <=> 3-Phosphonooxypyruvate + L-Glutamate (R04173, EC 2.6.1.52). Catalysed by phosphoserine aminotransferase: serC (ACE1N8_15515).
3. O-Phospho-L-serine => L-Serine. O-Phospho-L-serine + H2O <=> L-Serine + Orthophosphate (R00582, EC 3.1.3.3). Catalysed by phosphoserine phosphatase: serB (ACE1N8_07535).

## F420 biosynthesis, archaea (module M00378, partly present)
1. 5-Amino-6-(1-D-ribitylamino)uracil => 5-Amino-5-(4-hydroxybenzyl)-6-(D-ribitylimino)-5,6-dihydrouracil. 5-Amino-6-(1-D-ribitylamino)uracil + L-Tyrosine + S-Adenosyl-L-methionine <=> 5-Amino-5-(4-hydroxybenzyl)-6-(D-ribitylimino)-5,6-dihydrouracil + Iminoglycine + L-Methionine + 5'-Deoxyadenosine (R12161, EC 2.5.1.147). Catalysed by FO synthase: ACE1N8_15255.
2. 5-Amino-5-(4-hydroxybenzyl)-6-(D-ribitylimino)-5,6-dihydrouracil => 7,8-Didemethyl-8-hydroxy-5-deazariboflavin. 5-Amino-5-(4-hydroxybenzyl)-6-(D-ribitylimino)-5,6-dihydrouracil + S-Adenosyl-L-methionine <=> 7,8-Didemethyl-8-hydroxy-5-deazariboflavin + Ammonia + L-Methionine + 5'-Deoxyadenosine (R12162, EC 4.3.1.32). Catalysed by FO synthase: ACE1N8_15255.
3. New starting compound: (2S)-2-Phospholactate => (2S)-Lactyl-2-diphospho-5'-guanosine. (2S)-2-Phospholactate + GTP <=> (2S)-Lactyl-2-diphospho-5'-guanosine + Diphosphate (R09397, EC 2.7.7.68). Catalysed by 2-phospho-L-lactate/phosphoenolpyruvate guanylyltransferase: cofC (ACE1N8_25550).
4. (2S)-Lactyl-2-diphospho-5'-guanosine + 7,8-Didemethyl-8-hydroxy-5-deazariboflavin => Coenzyme F420-0. 7,8-Didemethyl-8-hydroxy-5-deazariboflavin + (2S)-Lactyl-2-diphospho-5'-guanosine <=> Coenzyme F420-0 + GMP (R09398, EC 2.7.8.28). Catalysed by LPPG:FO 2-phospho-L-lactate transferase: cofD (ACE1N8_14280).
5. Coenzyme F420-0 => Coenzyme F420-1. Reaction R09399.
6. Coenzyme F420-1 => Coenzyme F420. Reaction R09400.

## Further reactions
2-Phospho-D-glycerate <=> Phosphoenolpyruvate. 2-Phospho-D-glycerate <=> Phosphoenolpyruvate + H2O (R00658, EC 4.2.1.11). Catalysed by enolase 1/2/3: eno (ACE1N8_14570).
Phosphoenolpyruvate => Oxaloacetate. Orthophosphate + Oxaloacetate <=> H2O + Phosphoenolpyruvate + CO2 (R00345, EC 4.1.1.31). Catalysed by phosphoenolpyruvate carboxylase: ppc (ACE1N8_14690).
Acetyl phosphate <=> Acetyl-CoA. Acetyl-CoA + Orthophosphate <=> CoA + Acetyl phosphate (R00230, EC 2.3.1.8). Catalysed by phosphate acetyltransferase: pta (ACE1N8_24835).
D-Fructose 1,6-bisphosphate => D-Fructose 6-phosphate. D-Fructose 1,6-bisphosphate + H2O <=> D-Fructose 6-phosphate + Orthophosphate (R00762, EC 3.1.3.11). Catalysed by fructose-1,6-bisphosphatase II: glpX (ACE1N8_22700).
Phosphoenolpyruvate => Enolpyruvoyl-2-diphospho-5'-guanosine. Phosphoenolpyruvate + GTP <=> Enolpyruvoyl-2-diphospho-5'-guanosine + Diphosphate (R12646, EC 2.7.7.105). Catalysed by 2-phospho-L-lactate/phosphoenolpyruvate guanylyltransferase: cofC.
Enolpyruvoyl-2-diphospho-5'-guanosine + 7,8-Didemethyl-8-hydroxy-5-deazariboflavin => Dehydro coenzyme F420-0. Enolpyruvoyl-2-diphospho-5'-guanosine + 7,8-Didemethyl-8-hydroxy-5-deazariboflavin <=> GMP + Dehydro coenzyme F420-0 (R12648, EC 2.7.8.28). Catalysed by LPPG:FO 2-phospho-L-lactate transferase: cofD.
Formate => CO2. Formate + NAD+ <=> H+ + CO2 + NADH (R00519, EC 1.17.1.9). Catalysed by formate dehydrogenase major subunit: fdhF (ACE1N8_00965), fdh (ACE1N8_03655); formate dehydrogenase subunit gamma: ACE1N8_06910.

## Modules complete in this genome
Serine biosynthesis, glycerate-3P => serine (M00020)
